One subsystem of AGORA2 Dorea longicatena ERR2221271, a genome-scale metabolic model of Dorea longicatena ERR2221271, version 2.01: 4 reactions and 7 genes.

- Acetoacetate + ATP + CoA → Acetoacetyl-CoA + AMP + Diphosphate in the cytosol. Acetoacetyl Coenzyme A:Acetate Coa-Transferase (EC 6.2.1.16), encoded by ERR2221271.contigs.RAST.CDS.832 and unknown gene. Rhea 16120; KEGG R01357; MetaNetX MNXR95136.
- 2-Oxobutanoate + CoA → Formate + Propanoyl-CoA in the cytosol. 2-Oxobutanoate formate lyase (EC 2.3.1.54), encoded by ERR2221271.contigs.RAST.CDS.1645 or ERR2221271.contigs.RAST.CDS.94 or ERR2221271.contigs.RAST.CDS.95 or ERR2221271.contigs.RAST.CDS.1973. MetaNetX MNXR3938.
- phosphate + Propanoyl-CoA → CoA + Propanoyl phosphate in the cytosol. Phosphate acetyltransferase (EC 2.3.1.8), encoded by ERR2221271.contigs.RAST.CDS.1767. MetaNetX MNXR4501.
- ADP + Propanoyl phosphate ⇌ ATP + Propionate in the cytosol. Propionate kinase (EC 2.7.2.1), encoded by ERR2221271.contigs.RAST.CDS.1768. MetaNetX MNXR4375.

Subsystem: Propanoate metabolism